Organism: Physcomitrium patens
Source: MapMan bin assignment (PLAZA 5.0)

Subgroup 1 (3):
LOC112283919, LOC112293963, LOC112282418

E2 (7):
LOC112275948, LOC112276940, LOC112285282, LOC112291738, LOC112294474, Pp3c14_23460, Pp3c14_24450

MapMan bin: Protein homeostasis > ubiquitin-proteasome system > ubiquitin-fold protein conjugation > MUB conjugation
Identifier: 19.2.2.5
Parent bin: Protein homeostasis > ubiquitin-proteasome system > ubiquitin-fold protein conjugation
Child terms with annotated genes: Protein homeostasis > ubiquitin-proteasome system > ubiquitin-fold protein conjugation > MUB conjugation > ubiquitin-fold protein (MUB) (3); Protein homeostasis > ubiquitin-proteasome system > ubiquitin-fold protein conjugation > MUB conjugation > conjugation E2 protein (7)
